# Riboflavin metabolism - Thermococcus thioreducens
KEGG pathway ttd00740
Organism: Thermococcus thioreducens (Prokaryotes > Archaea > Methanobacteriota > Thermococcus)
Genes are placed on KEGG's reference pathway by orthology. The organism may not use every step.
Only part of this genome's gene assignments is listed here.
Class: Metabolism > Metabolism of cofactors and vitamins

Reactions
* FMN => FAD. ATP + FMN <=> Diphosphate + FAD (R00161, EC 2.7.7.2). Catalysed by FAD synthetase: A3L14_09265.
* Riboflavin => FMN. CTP + Riboflavin <=> CDP + FMN (R08574, EC 2.7.1.161). Catalysed by riboflavin kinase, archaea type: A3L14_05170.
* Dimethylallyl phosphate + Reduced FMN => Prenylated FMNH2. Dimethylallyl phosphate + Reduced FMN <=> Prenylated FMNH2 + Orthophosphate (R11225, EC 2.5.1.129). Catalysed by flavin prenyltransferase: A3L14_05935.
* Prenol => Dimethylallyl phosphate. Prenol + ATP <=> Dimethylallyl phosphate + ADP (R12897, EC 2.7.1.-). Catalysed by hydroxyethylthiazole kinase: A3L14_05495.
